# DNA replication - Svornostia abyssi
KEGG pathway pbaj03030
Organism: Svornostia abyssi (Prokaryotes > Bacteria > Actinomycetota > Svornostia)
Genes are placed on KEGG's reference pathway by orthology. The organism may not use every step.
Class: Genetic Information Processing > Replication and repair

A complex network of interacting proteins and enzymes is required for DNA replication. Generally, DNA replication follows a multistep enzymatic pathway. At the DNA replication fork, a DNA helicase (DnaB or MCM complex) precedes the DNA synthetic machinery and unwinds the duplex parental DNA in cooperation with the SSB or RPA. On the leading strand, replication occurs continuously in a 5 to 3 direction, whereas on the lagging strand, DNA replication occurs discontinuously by synthesis and joining of short Okazaki fragments. In prokaryotes, the leading strand replication apparatus consists of a DNA polymerase (pol III core), a sliding clamp (beta), and a clamp loader (gamma delta complex). The DNA primase (DnaG) is needed to form RNA primers. Normally, during replication of the lagging-strand DNA template, an RNA primer is removed either by an RNase H or by the 5 to 3 exonuclease activity of DNA pol I, and the DNA ligase joins the Okazaki fragments. In eukaryotes, three DNA polymerases (alpha, delta, and epsilon) have been identified. DNA primase forms a permanent complex with DNA polymerase alpha. PCNA and RFC function as a clamp and a clamp loader. FEN 1 and RNase H1 remove the RNA from the Okazaki fragments and DNA ligase I joins the DNA.

## Genes
dnaE (LRS13_16200): DNA polymerase III subunit alpha [K02337; EC 2.7.7.7]
dnaX (LRS13_09680): DNA polymerase III subunit gamma/tau [K02343; EC 2.7.7.7]
LRS13_25260: hypothetical protein [K02341; EC 2.7.7.7]
dnaN (LRS13_03905): DNA polymerase III subunit beta [K02338; EC 2.7.7.7]
LRS13_03600: AAA family ATPase [K02314; EC 5.6.2.3]
dnaG (LRS13_18145): DNA primase [K02316; EC 2.7.7.101]
LRS13_03570: single-stranded DNA-binding protein [K03111]
LRS13_06245: single-stranded DNA-binding protein [K03111]
LRS13_20715: single-stranded DNA-binding protein [K03111]
LRS13_15650: ribonuclease HII [K03470; EC 3.1.26.4]
polA (LRS13_19430): DNA polymerase I [K02335; EC 2.7.7.7]
ligA (LRS13_23820): NAD-dependent DNA ligase LigA [K01972; EC 6.5.1.2]
